Organism: Morus notabilis
Source: PlantRegMap
Method: promoter scan with the factor's binding motif, no further support

Genes with the motif in their promoter (1173):
L484_016752, L484_025615, L484_020825, L484_014481, L484_002699, L484_027424, L484_001967, L484_024166, L484_006894, L484_009964, L484_016305, L484_001653, L484_004524, L484_024375, L484_019562, L484_005720, L484_002927, L484_013792, L484_024036, L484_019284, L484_022347, L484_012091, L484_003343, L484_016525, L484_015731,
L484_026631, L484_020241, L484_004305, L484_003402, L484_009793, L484_015984, L484_010592, L484_002236, L484_011732, L484_021569, L484_006249, L484_021626, L484_015960, L484_009998, L484_015432, L484_010322, L484_003260, L484_023660, L484_019975, L484_007869, L484_018513, L484_011170, L484_007297, L484_017025, L484_002197,
L484_006868, L484_022662, L484_012825, L484_026706, L484_026382, L484_013643, L484_004855, L484_002807, L484_014379, L484_026363, L484_020502, L484_001433, L484_015306, L484_000749, L484_018786, L484_005851, L484_009437, L484_006660, L484_011851, L484_025508, L484_009711, L484_015899, L484_004782, L484_008048, L484_005025,
L484_017627, L484_023966, L484_014370, L484_027746, L484_016098, L484_016439, L484_004869, L484_002811, L484_018101, L484_022312, L484_002691, L484_021818, L484_021835, L484_024911, L484_010555, L484_016593, L484_027947, L484_005225, L484_023796, L484_020338, L484_015719, L484_016842, L484_020288, L484_024827, L484_012652,
L484_026383, L484_021133, L484_001767, L484_023222, L484_004561, L484_011660, L484_010702, L484_007791, L484_026066, L484_018024, L484_003336, L484_007241, L484_020831, L484_002667, L484_013816, L484_020976, L484_021369, L484_025527, L484_025534, L484_016048, L484_004778, L484_003363, L484_007684, L484_011892, L484_026444,
L484_013479, L484_022697, L484_008481, L484_001317, L484_008258, L484_005832, L484_026123, L484_011844, L484_013629, L484_016911, L484_022692, L484_010093, L484_003437, L484_016330, L484_015608, L484_005337, L484_022937, L484_024058, L484_013150, L484_026302, L484_018704, L484_002413, L484_026154, L484_012902, L484_006096,
L484_021258, L484_026419, L484_005664, L484_020869, L484_007959, L484_008576, L484_005490, L484_025349, L484_011587, L484_022678, L484_023085, L484_016695, L484_014044, L484_010143, L484_014705, L484_017865, L484_004149, L484_010895, L484_011239, L484_025216, L484_027958, L484_012676, L484_013478, L484_005770, L484_005618,
L484_000657, L484_024503, L484_023803, L484_008682, L484_013235, L484_027158, L484_015345, L484_008759, L484_003189, L484_026073, L484_017488, L484_024528, L484_020042, L484_027618, L484_007310, L484_009639, L484_020655, L484_008937, L484_003972, L484_011685, L484_023912, L484_021947, L484_005648, L484_002786, L484_020886,
L484_016152, L484_020393, L484_013140, L484_000337, L484_014380, L484_006997, L484_014794, L484_001576, L484_009154, Taxane, L484_020952, L484_018037, L484_013233, L484_001388, L484_012649, L484_027135, L484_014727, L484_010360, L484_009744, L484_010822, L484_017921, L484_002453, L484_007051, L484_016575, L484_015404,
L484_014726, L484_019464, L484_012520, L484_007504, L484_015016, L484_003697, L484_003994, L484_003709, L484_004309, L484_022211, L484_012768, L484_001590, L484_014362, L484_004699, L484_027590, L484_024419, L484_012603, L484_020714, L484_017738, L484_017649, L484_021473, L484_005347, L484_017562, L484_006103, L484_000627,
L484_001827, L484_020071, L484_027029, L484_020713, L484_020331, L484_014143, L484_016609, L484_007828, L484_024278, L484_011915, L484_019676, L484_005919, L484_005629, L484_012280, L484_005697, L484_023035, L484_013957, L484_005701, L484_023991, L484_012818, L484_022070, L484_019117, L484_009335, L484_005446, L484_009439,
L484_021379, L484_021296, L484_000107, L484_015268, L484_012691, L484_012704, L484_024983, L484_016726, L484_017734, L484_022377, L484_020920, L484_010824, L484_004513, L484_024703, L484_010795, L484_000419, L484_015031, L484_023785, L484_000253, L484_028015, G-type, L484_011098, L484_024089, L484_004185, L484_007036,
L484_007563, L484_022461, L484_009797, L484_023701, L484_009478, L484_020592, L484_021953, L484_015327, L484_015082, L484_024977, L484_005468, L484_024162, L484_023946, L484_012677, L484_011947, L484_012426, L484_002411, L484_025688, L484_025201, L484_018507, L484_021925, L484_019105, L484_001228, L484_013887, L484_016191,
L484_018360, L484_024932, L484_022122, L484_011171, L484_024171, L484_025361, L484_001740, L484_005500, L484_004834, L484_007522, L484_019923, L484_012597, L484_021853, L484_019242, L484_008228, L484_020478, L484_010318, L484_019198, L484_004623, L484_020529, L484_005886, L484_023197, L484_022004, L484_018125, L484_022028,
L484_011762, L484_006838, L484_015305, L484_021225, L484_027569, L484_016304, L484_027334, L484_023654, L484_004692, L484_008642, L484_010316, L484_010266, L484_014704, L484_026036, L484_027482, L484_019969, L484_012516, L484_020369, L484_000110, L484_024180, L484_024466, L484_013408, L484_007555, L484_018057, L484_025524,
L484_012783, L484_011810, L484_002391, L484_015388, L484_005898, L484_014941, L484_006377, L484_026132, L484_016967, L484_023124, L484_010885, L484_026401, L484_026679, L484_001247, L484_022204, L484_007761, L484_026294, L484_022663, L484_012877, L484_017016, L484_002217, L484_027604, L484_009665, L484_022212, L484_011029,
L484_025324, L484_020339, L484_023126, L484_008723, L484_025984, L484_012948, L484_008198, L484_000908, L484_012498, L484_015715, L484_026153, L484_013504, L484_016119, L484_011620, L484_013599, L484_022207, L484_014040, L484_000497, L484_027955, L484_009199, L484_025903, L484_025504, L484_025392, L484_004322, L484_008436,
L484_016897, L484_001983, L484_001289, L484_002093, L484_002499, L484_000676, L484_021563, L484_013333, L484_023924, L484_000295, L484_021920, L484_022813, L484_002784, L484_024717, L484_000649, L484_014883, L484_011642, L484_003911, L484_000982, L484_025123, L484_020906, L484_026062, L484_022523, L484_024408, L484_011781,
L484_005224, L484_019071, L484_020244, L484_026053, L484_006158, L484_017069, L484_018325, L484_012214, L484_019428, L484_025881, L484_015329, L484_022826, L484_023828, L484_001966, L484_023831, L484_008849, L484_015888, L484_017818, L484_013598, L484_008306, L484_024201, L484_024025, L484_017561, L484_020475, L484_023047,
L484_004467, L484_024061, L484_015122, L484_001907, L484_008702, L484_017888, L484_023201, L484_016090, L484_001127, L484_005046, L484_008283, L484_020989, L484_008402, L484_004258, L484_000407, L484_021052, L484_001953, L484_014058, L484_003690, L484_026348, L484_003920, L484_027057, L484_025435, L484_008654, L484_010917,
L484_023986, L484_007239, L484_020355, L484_011931, L484_026460, L484_023790, L484_014375, L484_012261, L484_019885, L484_012641, L484_022597, L484_019683, L484_011646, L484_026884, L484_024798, L484_007103, L484_000006, L484_006677, L484_015244, L484_017378, L484_025144, L484_017968, L484_022171, L484_018648, L484_019067,
L484_005168, L484_011456, L484_007747, L484_009499, L484_021128, L484_001588, L484_012499, L484_022825, L484_005134, L484_024003, L484_017750, L484_024540, L484_010163, L484_002330, L484_024279, L484_003314, L484_010921, L484_008396, L484_009249, L484_008622, L484_015734, L484_006640, L484_008920, L484_012986, L484_013752,
L484_024769, L484_008953, L484_026236, L484_000970, L484_013874, L484_005133, L484_019220, L484_004698, L484_027732, L484_014126, L484_006663, L484_024973, L484_003853, L484_011323, L484_016535, L484_005589, L484_020345, L484_011876, L484_006891, L484_000228, L484_006052, L484_002033, L484_005723, L484_000326, L484_001175,
L484_015635, L484_024837, L484_024563, L484_008962, L484_007047, L484_001917, L484_000822, L484_023326, L484_027610, L484_025732, L484_001835, L484_027210, L484_012346, L484_009607, L484_018591, L484_010792, L484_023573, L484_018886, L484_026119, L484_013853, L484_025168, L484_009836, L484_027463, L484_006714, L484_015800,
L484_022783, L484_000036, L484_005593, L484_022099, L484_019472, L484_023872, L484_005269, L484_011688, L484_021940, L484_018950, L484_023932, L484_013200, L484_010704, L484_002052, L484_001593, L484_001111, L484_009974, L484_011246, L484_000446, L484_026007, L484_022638, L484_024856, L484_019569, L484_008947, L484_000471,
L484_026744, L484_000349, L484_005107, L484_015669, L484_019701, Bifunctional, L484_023267, L484_026399, L484_016109, L484_020673, L484_010120, L484_012061, L484_008939, L484_017158, L484_015714, L484_022135, L484_002838, L484_027203, L484_012653, L484_003428, L484_007706, L484_021791, L484_017838, L484_026458, L484_000819,
L484_020396, L484_027897, L484_004101, L484_020294, L484_025203, L484_020014, L484_013841, L484_000774, L484_025283, L484_010294, L484_021581, L484_027209, L484_013639, L484_014461, L484_019370, L484_015933, L484_012724, L484_019416, L484_011037, L484_001891, L484_016521, L484_008400, L484_012321, L484_007650, L484_021543,
L484_013494, L484_013147, L484_021254, L484_008080, L484_014682, L484_020168, L484_020187, L484_016872, L484_011710, L484_018836, L484_012555, L484_008200, L484_005216, L484_002089, L484_013897, L484_007400, L484_003489, NAC, L484_002064, L484_000420, L484_001941, L484_012395, L484_009027, L484_010785, Probable,
L484_016711, L484_001908, L484_024225, L484_009237, L484_019606, L484_006691, L484_023093, L484_019244, L484_026147, L484_007397, L484_017895, L484_013902, L484_007398, L484_007402, L484_018463, L484_027371, L484_006203, L484_018441, L484_014157, L484_003976, L484_021544, L484_021329, L484_014837, L484_007476, L484_023209,
L484_011807, L484_005300, L484_020407, L484_022772, L484_017188, L484_012862, L484_000798, L484_017987, L484_013681, L484_000367, L484_027487, L484_014826, L484_016289, L484_024828, L484_026078, L484_011824, L484_002304, L484_010788, L484_023273, L484_019694, L484_019869, L484_027107, L484_026377, L484_001481, L484_003947,
L484_013107, L484_022620, L484_017492, L484_000570, L484_019865, L484_010771, L484_013775, L484_007512, L484_012692, L484_027603, L484_021475, L484_010000, L484_002812, L484_015781, L484_018092, L484_007514, L484_020032, L484_020464, L484_000892, L484_027640, L484_002133, L484_018776, L484_011636, L484_013866, L484_016534,
L484_015372, L484_024160, L484_014589, L484_004256, L484_017749, L484_023682, L484_000115, L484_021702, L484_020074, L484_003932, L484_014568, L484_027035, L484_019015, L484_011974, L484_021370, L484_017900, L484_021249, L484_025927, L484_003325, L484_020697, L484_024071, L484_007608, L484_004877, L484_027727, L484_022600,
L484_014707, L484_020052, L484_027859, L484_013688, L484_000750, L484_024135, L484_013593, L484_006535, L484_001892, L484_000934, L484_024231, L484_015928, L484_006987, L484_012800, L484_000735, L484_026957, L484_017735, L484_019369, L484_011679, L484_000451, L484_023423, L484_019516, L484_016791, L484_001051, L484_027880,
L484_014706, L484_022575, L484_016778, L484_000182, L484_024855, L484_015713, L484_001538, L484_001213, L484_020273, L484_022286, L484_007057, L484_011300, L484_018746, L484_025977, L484_021888, L484_014348, L484_024366, L484_008138, L484_014947, L484_015223, L484_018139, L484_022672, L484_025891, L484_018451, L484_011417,
L484_005576, L484_007646, L484_014561, L484_017676, L484_021559, L484_001107, L484_007769, L484_005641, L484_013076, L484_005179, L484_007605, L484_014888, L484_011776, L484_028077, L484_022789, L484_002136, L484_010254, L484_009275, L484_019291, L484_020409, L484_015333, L484_007601, L484_013174, L484_023510, L484_009164,
L484_024923, L484_015619, L484_007572, L484_006478, L484_014139, L484_006419, L484_008384, L484_007467, L484_026237, L484_025119, L484_021590, L484_006941, L484_022214, L484_011024, L484_020750, L484_014694, L484_022969, L484_002847, L484_011629, L484_005815, L484_023648, L484_005176, L484_006144, L484_025671, L484_017342,
L484_005513, L484_004354, L484_001245, L484_022774, L484_021345, L484_008874, L484_020729, L484_022479, L484_025893, L484_007178, L484_017875, Xylem, L484_003494, L484_008848, L484_020618, L484_000479, L484_018752, L484_024585, L484_019312, L484_021346, L484_001266, L484_004916, L484_002737, L484_027154, L484_026820,
L484_014067, L484_014696, L484_004770, L484_014436, L484_008032, L484_010764, L484_005561, L484_022688, L484_011334, L484_008199, L484_023929, L484_002287, L484_018624, L484_020360, L484_024475, L484_000316, L484_000805, L484_024356, L484_008174, L484_002307, L484_016387, L484_011597, L484_006454, L484_022320, L484_002829,
L484_017110, L484_013993, L484_014735, L484_019160, L484_004874, L484_011006, L484_020883, L484_024945, L484_010193, L484_021847, L484_000404, L484_017578, L484_007749, L484_026252, L484_018909, L484_000555, L484_024557, L484_000259, L484_007386, L484_015459, L484_027831, L484_023199, L484_010988, L484_001073, L484_026305,
L484_003539, L484_018935, L484_006639, L484_011369, L484_006223, L484_008134, L484_022923, L484_018986, L484_012203, L484_018887, L484_013625, L484_026358, L484_007567, L484_019747, L484_005344, L484_013531, L484_023188, L484_019245, L484_018946, L484_015788, L484_003865, L484_018077, L484_024645, L484_001519, L484_020358,
L484_019794, L484_002424, L484_010778, L484_014928, L484_022743, L484_010801, L484_023496, L484_026917, L484_001955, L484_015360, L484_006427, L484_010856, L484_012791, L484_016652, L484_021416, L484_000445, L484_018524, L484_002906, L484_007893, L484_023954, L484_004764, L484_021959, L484_002775, L484_003465, L484_002047,
L484_019006, L484_002590, L484_013710, L484_007311, L484_003905, L484_015416, L484_025431, L484_003175, L484_018020, L484_000008, L484_001377, L484_001934, L484_012464, L484_004760, L484_007857, L484_001191, L484_001358, L484_013161, L484_007771, L484_016831, L484_014042, L484_010372, L484_024702, L484_005164, L484_019823,
L484_016366, L484_013899, L484_028011, L484_011598, L484_000885, L484_016268, L484_007451, L484_011980, L484_026334, L484_020356, L484_003857, L484_004415, L484_018044, L484_025352, L484_013981, L484_016974, L484_014658, L484_012972, L484_020640, L484_024423, L484_023482, L484_007065, L484_007610, L484_000073, L484_027764,
L484_009732, L484_024035, L484_019608, L484_026156, L484_019817, L484_027167, L484_010871, L484_023576, L484_005671, L484_023499, L484_005427, L484_000288, L484_001949, L484_022437, L484_006866, L484_017517, L484_015508, L484_015086, L484_008507, L484_017023, L484_003554, L484_006803, L484_008447, L484_016576, L484_021278,
L484_005848, L484_024751, L484_022643, L484_012901, L484_010750, L484_012279, L484_003589, L484_018828, L484_013220, L484_005532, L484_007638, L484_007220, L484_002683, L484_015033, L484_003501, L484_026727, L484_008082, L484_007837, L484_001866, L484_007477, L484_009177, L484_007587, L484_019963, L484_019907, L484_012436,
L484_027941, L484_011987, L484_016805, L484_017917, L484_013610, L484_015255, L484_012860, L484_006955, L484_007282, L484_010907, L484_023429, L484_011596, L484_002512, L484_001961, L484_014257, L484_023923, L484_018814, L484_019008, L484_022467, L484_022318, L484_022097, L484_009625, L484_004660, L484_015799, L484_001013,
L484_001624, L484_000434, L484_016383, L484_000897, L484_027725, L484_006406, L484_006906, L484_002662, L484_022418, L484_013793, L484_010488, L484_026609, L484_014247, L484_019002, L484_027962, L484_021946, L484_021139, L484_011691, L484_021380, E3, L484_011490, L484_022787, L484_015854

Regulon: L484_007753 targets
